Pathway: Quorum sensing - Burkholderia cenocepacia H111
KEGG pathway bceo02024
Organism: Burkholderia cenocepacia H111 (Prokaryotes > Bacteria > Betaproteobacteria > Burkholderia)
Genes are placed on KEGG's reference pathway by orthology. The organism may not use every step.
Class: Cellular Processes > Cellular community - prokaryotes

Quorum sensing (QS) is a regulatory system that allows bacteria to share information about cell density and adjust gene expression accordingly. All QS bacteria produce and release chemical signal molecules called autoinducers (AIs) that increase in concentration as a function of cell density. The most commonly studied AIs belong to one of the following three categories: acylated homoserine lactones, also referred to as AI-1, used by Gram-negative bacteria; peptide signals, used by Gram-positive bacteria; and AI-2, used by both Gram-negative and Gram-positive bacteria. QS can be divided into at least 4 steps: production of AIs by the bacterial cell; release of AIs, either actively or passively, into the surrounding environment; recognition of AIs by specific receptors; and leading to changes in gene regulation once they exceed a threshold concentration. The processes controlled by QS include virulence, competence, conjugation, antibiotic production, motility, sporulation, and biofilm formation.

Interactions and regulation (reference wiring, genes placed by orthology):
  Key: -> activation, -| inhibition, => induced expression, =| repressed expression, --- binding, -+- dissociation, ..> indirect effect, -/- lost interaction, ... state change.
  cepI is linked to cepR via N-Octanoyl-L-homoserine lactone
  cepR => cepI
  cepR ..> zmpA; zmpB; aidA/I35_7308 [aidA]; bapA; bclB/bclC/bclA
  rpfF is linked to rpfR via cis-2-Dodecenoic acid
  rpfR ..> zmpA; zmpB; aidA/I35_7308 [aidA]; bapA; bclB/bclC/bclA
  cepR2 ..> zmpA; zmpB; aidA/I35_7308 [aidA]; bapA; bclB/bclC/bclA
  I35_2612 [crp]/I35_7657 [crp] => I35_2669 [zur]
  cepR => bapR; I35_5758 [toxJ]
  I35_5758 [toxJ] => I35_5751 [ribA]; ribD; I35_6188 [TC.BAT2]; oprB group (oprB, I35_1587 [oprM], I35_2677 [oprM], I35_7756 [oprM], I35_5969 [oprM], I35_4845 [oprM])
  bapR => flhC; flhD

Genes:
  hfQ (I35_1797): RNA-binding protein Hfq [K03666]
  I35_1436: RNA-binding protein Hfq / domain of unknown function [K03666]
  trpE (I35_0389): Anthranilate synthase, aminase component [K01657; EC 4.1.3.27]
  trpG (I35_0388): Anthranilate synthase, amidotransferase component [K01658; EC 4.1.3.27]
  cepI (I35_5747): N-acyl-L-homoserine lactone synthetase cepI [K13061; EC 2.3.1.184]
  rhlA (I35_6233): RhlA, 3-(3-hydroxyalkanoyloxy)alkanoic acids (HAAs) synthase [K18100; EC 2.4.1.-]
  rhlB (I35_6231): RhlB, TDP-rhamnosyltransferase 1 [K18101; EC 2.4.1.-]
  rhlC (I35_6229): RhlC, TDP-rhamnosyltransferase 2 [K12990; EC 2.4.1.-]
  aroG (I35_6642): 2-keto-3-deoxy-D-arabino-heptulosonate-7-phospha t e synthase I alpha [K01626; EC 2.5.1.54]
  aroG (I35_0592): 2-keto-3-deoxy-D-arabino-heptulosonate-7-phospha t e synthase I alpha [K01626; EC 2.5.1.54]
  flhD (I35_0131): Flagellar transcriptional activator FlhD [K02403]
  flhC (I35_0132): Flagellar transcriptional activator FlhC [K02402]
  kdpE (I35_2303): DNA-binding response regulator KdpE [K07667]
  I35_1655: ABC transporter substrate-binding protein [K02055]
  I35_1114: ABC-type Fe3+ transport system, periplasmic component [K02055]
  I35_4562: Spermidine/putrescine-binding periplasmic protein [K02055]
  I35_5531: Spermidine/putrescine-binding periplasmic protein [K02055]
  I35_4873: ABC transporter, periplasmic spermidine putrescine-binding protein PotD (TC 3.A.1.11.1) [K02055]
  I35_1658: ABC transporter permease protein [K02053]
  I35_1112: ABC transporter permease protein [K02053]
  I35_1113: Molybdenum transport system permease protein ModB (TC 3.A.1.8.1) [K02053]
  I35_4566: ABC-type spermidine/putrescine transport system,permease component II [K02053]
  I35_4875: Spermidine Putrescine ABC transporter permease component potC (TC_3.A.1.11.1) [K02053]
  I35_1657: ABC transporter permease protein [K02054]
  I35_4567: ABC-type spermidine/putrescine transport system,permease component I [K02054]
  I35_4874: Spermidine Putrescine ABC transporter permease component PotB (TC 3.A.1.11.1) [K02054]
  aglK (I35_1656): ABC-type nitrate/sulfonate/bicarbonate transport system, ATPase component [K02052]
  I35_1111: Maltose maltodextrin transport ATP-binding protein malK [K02052]
  I35_4568: ABC-type spermidine/putrescine transport systems,ATPase components [K02052]
  I35_4872: Putrescine transport ATP-binding protein PotA (TC 3.A.1.11.1) [K02052]
  I35_2274: Leucine-, isoleucine-, valine-, threonine-, and alanine-binding protein [K01999]
  I35_4178: leucine ABC transporter subunit substrate-binding protein [K01999]
  I35_5066: Leucine-, isoleucine-, valine-, threonine-, and alanine-binding protein [K01999]
  I35_6142: Extracellular ligand-binding receptor [K01999]
  I35_7138: Leucine-, isoleucine-, valine-, threonine-, and alanine-binding protein [K01999]
  I35_0019: Leucine-, isoleucine-, valine-, threonine-, and alanine-binding protein [K01999]
  I35_0022: Leucine-, isoleucine-, valine-, threonine-, and alanine-binding protein [K01999]
  I35_0045: Leucine-, isoleucine-, valine-, threonine-, and alanine-binding protein [K01999]
  I35_0158: Leucine-, isoleucine-, valine-, threonine-, and alanine-binding protein [K01999]
  I35_2547: Leucine-, isoleucine-, valine-, threonine-, and alanine-binding protein [K01999]
  I35_1037: Leucine-, isoleucine-, valine-, threonine-, and alanine-binding protein [K01999]
  amiC (I35_5160): Urea ABC transporter, urea binding protein [K01999]
  I35_4402: Leucine-, isoleucine-, valine-, threonine-, and alanine-binding protein [K01999]
  I35_4506: Branched-chain amino acid ABC transporter, amino acid-binding protein (TC 3.A.1.4.1) [K01999]
  I35_7057: Leucine-, isoleucine-, valine-, threonine-, and alanine-binding protein [K01999]
  I35_5341: Leucine-, isoleucine-, valine-, threonine-, and alanine-binding protein [K01999]
  I35_6406: Leucine-, isoleucine-, valine-, threonine-, and alanine-binding protein [K01999]
  I35_2568: High-affinity branched-chain amino acid transport system permease protein LivH (TC 3.A.1.4.1) [K01997]
  livH (I35_1319): High-affinity branched-chain amino acid transport system permease protein LivH (TC 3.A.1.4.1) [K01997]
  livH (I35_6141): High-affinity branched-chain amino acid transport system permease protein LivH (TC 3.A.1.4.1) [K01997]
  I35_7139: High-affinity branched-chain amino acid transport system permease protein LivH (TC 3.A.1.4.1) [K01997]
  I35_0020: High-affinity branched-chain amino acid transport system permease protein LivH (TC 3.A.1.4.1) [K01997]
  I35_0023: High-affinity branched-chain amino acid transport system permease protein LivH (TC 3.A.1.4.1) [K01997]
  I35_4507: High-affinity branched-chain amino acid transport system permease protein LivH (TC 3.A.1.4.1) / Branched-chain amino acid transport system permease protein LivM (TC 3.A.1.4.1) [K01997, K01998]
  I35_0024: ABC-type branched-chain amino acid transport systems, ATPase component [K01995, K01998]
  I35_7140: Branched-chain amino acid transport system permease protein LivM (TC 3.A.1.4.1) [K01998]
  livM (I35_1320): Branched-chain amino acid transport system permease protein LivM (TC 3.A.1.4.1) [K01998]
  livM (I35_6140): Branched-chain amino acid transport system permease protein LivM (TC 3.A.1.4.1) [K01998]
  I35_0021: Branched-chain amino acid transport system permease protein LivM (TC 3.A.1.4.1) [K01998]
  I35_2567: Branched-chain amino acid transport system permease protein LivM (TC 3.A.1.4.1) [K01998]
  livG (I35_1321): Branched-chain amino acid transport ATP-binding protein LivG (TC 3.A.1.4.1) [K01995]
  livG (I35_6139): Branched-chain amino acid transport ATP-binding protein LivG (TC 3.A.1.4.1) [K01995]
  I35_7141: Urea ABC transporter, ATPase protein UrtD [K01995]
  I35_0017: Branched-chain amino acid transport ATP-binding protein LivG (TC 3.A.1.4.1) [K01995]
  I35_2566: Branched-chain amino acid transport ATP-binding protein LivG (TC 3.A.1.4.1) [K01995]
  I35_4508: Branched-chain amino acid transport ATP-binding protein LivG (TC 3.A.1.4.1) [K01995]
  I35_7142: Branched-chain amino acid transport ATP-binding protein LivF (TC 3.A.1.4.1) [K01996]
  livF (I35_1322): Branched-chain amino acid transport ATP-binding protein LivF (TC 3.A.1.4.1) [K01996]
  livF (I35_6138): Branched-chain amino acid transport ATP-binding protein LivF (TC 3.A.1.4.1) [K01996]
  I35_4509: Branched-chain amino acid transport ATP-binding protein LivF (TC 3.A.1.4.1) [K01996]
  I35_0018: Branched-chain amino acid transport ATP-binding protein LivF (TC 3.A.1.4.1) [K01996]
  I35_0025: Branched-chain amino acid transport ATP-binding protein LivF (TC 3.A.1.4.1) [K01996]
  I35_2565: Branched-chain amino acid transport ATP-binding protein LivF (TC 3.A.1.4.1) [K01996]
  cepR (I35_5745): transcriptional regulator cepR [K19666]
  cepR2 (I35_4186): transcriptional activator protein CepR2 [K20540]
  rpfF (I35_4475): BDSF synthase rpfF [K13816]
  rpfR (I35_4474): Cis-2-dodecenoic acid receptor RpfR [K14051; EC 3.1.4.52]
  zmpA (I35_7447): zinc metalloprotease ZmpA [K20273]
  zmpB (I35_6198): family M4 metallo peptidase [K20274]
  aidA (I35_7309): nematocidal protein AidA [K20275]
  I35_7308: AidA [K20275]
  bapA (I35_6025): Large repetitive protein [K20276]
  bclB (I35_4182): lectin [K20277]
  bclC (I35_4183): lectin [K20277]
  bclA (I35_4184): lectin [K20277]
  I35_5962: Long-chain-fatty-acid--CoA ligase [K01897; EC 6.2.1.3]
  I35_1439: Long-chain-fatty-acid--CoA ligase [K01897; EC 6.2.1.3]
  fadD (I35_0401): Long-chain-fatty-acid--CoA ligase [K01897; EC 6.2.1.3]
  I35_7779: Long-chain-fatty-acid--CoA ligase [K01897; EC 6.2.1.3]
  I35_2629: Long-chain-fatty-acid--CoA ligase [K01897; EC 6.2.1.3]
  I35_2612: transcriptional regulator, Crp/Fnr family [K10914]
  I35_7657: cAMP-binding proteins-catabolite gene activator and regulatory subunit of cAMP-dependent protein kinases [K10914]
  I35_2669: Zinc uptake regulation protein ZUR [K09823]
  bapR (I35_1074): transcriptional regulator, IclR family [K20329]
  I35_5758: Response regulator containing a CheY-like receiver domain and an HTH DNA-binding domain [K20330]
  I35_5751: GTP cyclohydrolase II [K01497; EC 3.5.4.25]
  ribD (I35_0819): Diaminohydroxyphosphoribosylaminopyrimidine deaminase / 5-amino-6-(5-phosphoribosylamino)uracil reductase [K11752; EC 3.5.4.26, 1.1.1.193]
  I35_6188: Integral membrane protein [K09936]
  I35_1587: RND efflux system, outer membrane lipoprotein CmeC [K18139]
  oprB (I35_7887): multidrug efflux system outer membrane protein [K18139]
  I35_2677: efflux system outer membrane protein [K18139]
  I35_7756: RND efflux system, outer membrane lipoprotein CmeC [K18139]
  I35_5969: Outer membrane protein [K18139]
  I35_4845: Outer membrane protein [K18139]
  oppA (I35_6613): Oligopeptide ABC transporter, periplasmic oligopeptide-binding protein OppA (TC 3.A.1.5.1) [K15580]
  oppB (I35_6612): Oligopeptide transport system permease protein OppB (TC 3.A.1.5.1) [K15581]
  oppC (I35_6611): Oligopeptide transport system permease protein OppC (TC 3.A.1.5.1) [K15582]
  oppD (I35_6610): Oligopeptide transport ATP-binding protein OppD (TC 3.A.1.5.1) [K15583]
  oppF (I35_6609): Oligopeptide transport ATP-binding protein OppF (TC 3.A.1.5.1) [K10823]
  I35_7491: ABC-type dipeptide transport system, periplasmic component [K02035]
  I35_7492: ABC-type dipeptide transport system, periplasmic component [K02035]
  I35_7407: ABC-type dipeptide transport system, periplasmic component [K02035]
  I35_5637: ABC-type dipeptide transport system, periplasmic component [K02035]
  Dipeptide-binding ABC transporter (I35_5645): putative hemin-binding lipoprotein [K02035]
  I35_7493: Dipeptide transport system permease protein DppB (TC 3.A.1.5.2) [K02033]
  I35_7408: Peptide ABC transporter, permease protein [K02033]
  dppB (I35_5646): Dipeptide transport system permease protein DppB (TC 3.A.1.5.2) [K02033]
  I35_7494: Dipeptide transport system permease protein DppC (TC 3.A.1.5.2) [K02034]
  I35_7409: Dipeptide transport system permease protein DppC (TC 3.A.1.5.2) [K02034]
  dppC (I35_5647): Dipeptide transport system permease protein DppC (TC 3.A.1.5.2) [K02034]
  I35_7495: ABC transporter ATP-binding protein [K02031, K02032]
  I35_7410: ATPase components of various ABC-type transport systems, contain duplicated ATPase [K02031, K02032]
  dppD (I35_5648): Dipeptide transport ATP-binding protein DppD (TC 3.A.1.5.2) [K02031]
  dppF (I35_5649): Dipeptide transport ATP-binding protein DppF (TC 3.A.1.5.2) [K02032]
  yidC (I35_3240): Inner membrane protein translocase component YidC, long form [K03217]
  I35_5615: Extracellular protease precursor [K14645; EC 3.4.21.-]
  secE (I35_0210): Preprotein translocase subunit SecE (TC 3.A.5.1.1) [K03073]
  secG (I35_2269): Preprotein translocase subunit SecG (TC 3.A.5.1.1) [K03075]
  secY (I35_0244): Preprotein translocase secY subunit (TC 3.A.5.1.1) [K03076]
  yajC (I35_0572): Preprotein translocase subunit YajC (TC 3.A.5.1.1) [K03210]
  secA (I35_0422): Protein export cytoplasm protein SecA ATPase RNA helicase (TC 3.A.5.1.1) [K03070; EC 7.4.2.8]
  I35_2876: Signal recognition particle receptor protein FtsY (alpha subunit) [K03110]
  secB (I35_2924): Protein export cytoplasm chaperone protein (SecB,maintains protein to be exported in unfolded state) [K03071]
  ffh (I35_0442): Signal recognition particle, subunit Ffh SRP54 [K03106; EC 3.6.5.4]
  I35_6328: Phospholipase C [K01114; EC 3.1.4.3]
  I35_6605: Phospholipase C 4 precursor [K01114; EC 3.1.4.3]
  I35_5328: Acid phosphatase [K01114; EC 3.1.4.3]
  I35_3222: Phospholipase C 4 precursor [K01114; EC 3.1.4.3]
  plcN (I35_1038): Phospholipase C [K01114; EC 3.1.4.3]
  I35_4315: Phospholipase C [K01114; EC 3.1.4.3]

Compounds on the reference map, across all species:
Oxygen; Orthophosphate; Sulfate; Succinate semialdehyde; 4-Aminobutanoate; L-Noradrenaline; L-Adrenaline; L-Fucose; N-Butyryl-L-homoserine lactone; N-(3-Oxooctanoyl)homoserine lactone; N-Heptanoylhomoserine lactone; N-(3-Hydroxy-7-cis-tetradecenoyl)homoserine lactone; 2-Heptyl-3-hydroxy-quinolone; AI-2; 3',5'-Cyclic diGMP; CAI-1; N-Acyl-L-homoserine lactone; cis-11-Methyl-2-dodecenoic acid; 2-Heptyl-4(1H)-quinolone; N-(4-Coumaroyl)-L-homoserine lactone; (4S)-4-Hydroxy-5-phosphooxypentane-2,3-dione; N-(3-Hydroxybutanoyl)-L-homoserine lactone; N-Hexanoyl-L-homoserine lactone; N-(3-Oxohexanoyl)-L-homoserine lactone; N-Octanoyl-L-homoserine lactone; N-3-Hydroxyoctanoyl-L-homoserine lactone; N-3-Oxo-dodecanoyl-L-homoserine lactone; cis-2-Dodecenoic acid; AIP-1; CSP; CSP; Blp; SHP2; SHP3; cCF10; iCF10; cAD1; iAD1; ComX pheromone; PhrA pentapeptide; PhrC pentapeptide; PhrE pentapeptide; PhrF pentapeptide; PhrG pentapeptide; PhrH pentapeptide; PhrK pentapeptide; NprX peptide; PapR peptide; AIP-2; AIP-3; AIP-4; AgrD peptide; AgrD1 peptide; GBAP; R-THMF

Related pathways:
  Flagellar assembly
